A KEGG organism pathway
Organism: Bifidobacterium breve ACS-071-V-Sch8b (Prokaryotes > Bacteria > Actinomycetota > Bifidobacterium)
Genes are placed on KEGG's reference pathway by orthology. The organism may not use every step.

Reaction sequence 1 (genes listed for only part of it)
Step 1: Tetrahydrofolate <=> 5,10-Methylenetetrahydrofolate. Reaction R00945. No gene is listed for this step.
Step 2: 5,10-Methylenetetrahydrofolate <=> 5,10-Methenyltetrahydrofolate. 5,10-Methylenetetrahydrofolate + NADP+ <=> 5,10-Methenyltetrahydrofolate + NADPH (R01220, EC 1.5.1.5). Catalysed by methylenetetrahydrofolate dehydrogenase (NADP+) / methenyltetrahydrofolate cyclohydrolase: folD (HMPREF9228_1106).
Step 3: 5,10-Methenyltetrahydrofolate <=> 10-Formyltetrahydrofolate. 5,10-Methenyltetrahydrofolate + H2O <=> 10-Formyltetrahydrofolate + H+ (R01655, EC 3.5.4.9). Catalysed by methylenetetrahydrofolate dehydrogenase (NADP+) / methenyltetrahydrofolate cyclohydrolase: folD.
Step 4: 10-Formyltetrahydrofolate <=> Tetrahydrofolate. Tetrahydrofolate + Formate + ATP <=> ADP + Orthophosphate + 10-Formyltetrahydrofolate (R00943, EC 6.3.4.3). Catalysed by formate--tetrahydrofolate ligase: fhs (HMPREF9228_0200).

Further reactions
* 5,10-Methylenetetrahydrofolate <=> Dihydrofolate. dUMP + 5,10-Methylenetetrahydrofolate <=> Dihydrofolate + dTMP (R02101, EC 2.1.1.45). Catalysed by thymidylate synthase: thyA (HMPREF9228_1614).
* Dihydrofolate <=> Tetrahydrofolate. Tetrahydrofolate + NAD+ <=> Dihydrofolate + NADH + H+ (R00936, EC 1.5.1.3). Catalysed by dihydrofolate reductase: folA (HMPREF9228_1613).
* Dihydrofolate <=> Tetrahydrofolate. Tetrahydrofolate + NADP+ <=> Dihydrofolate + NADPH + H+ (R00939, EC 1.5.1.3). Catalysed by dihydrofolate reductase: folA.
* 5,10-Methylenetetrahydrofolate => 5-Methyltetrahydrofolate. 5-Methyltetrahydrofolate + NAD+ <=> 5,10-Methylenetetrahydrofolate + NADH + H+ (R07168, EC 1.5.1.54). Catalysed by methylenetetrahydrofolate reductase (NADH): metF (HMPREF9228_0897).
* Folinic acid => 5,10-Methenyltetrahydrofolate. ATP + Folinic acid + H+ <=> ADP + Orthophosphate + 5,10-Methenyltetrahydrofolate (R02301, EC 6.3.3.2). Catalysed by 5-formyltetrahydrofolate cyclo-ligase: HMPREF9228_1736.
* 10-Formyltetrahydrofolate => Tetrahydrofolate. L-Methionyl-tRNA + 10-Formyltetrahydrofolate <=> Tetrahydrofolate + N-Formylmethionyl-tRNA (R03940, EC 2.1.2.9). Catalysed by methionyl-tRNA formyltransferase: fmt (HMPREF9228_0475).
* 10-Formyltetrahydrofolate <=> Tetrahydrofolate. 10-Formyltetrahydrofolate + 1-(5'-Phosphoribosyl)-5-amino-4-imidazolecarboxamide <=> Tetrahydrofolate + 1-(5'-Phosphoribosyl)-5-formamido-4-imidazolecarboxamide (R04560, EC 2.1.2.3). Catalysed by phosphoribosylaminoimidazolecarboxamide formyltransferase / IMP cyclohydrolase: purH (HMPREF9228_0837).
* Folate => Tetrahydrofolate. Tetrahydrofolate + 2 NAD+ <=> Folate + 2 NADH + 2 H+ (R00937, EC 1.5.1.3). Catalysed by dihydrofolate reductase: folA.
* Folate => Tetrahydrofolate. Tetrahydrofolate + 2 NADP+ <=> Folate + 2 NADPH + 2 H+ (R00940, EC 1.5.1.3). Catalysed by dihydrofolate reductase: folA.
* Folate <=> Dihydrofolate. Dihydrofolate + NAD+ <=> Folate + NADH + H+ (R02235, EC 1.5.1.3). Catalysed by dihydrofolate reductase: folA.
* Folate <=> Dihydrofolate. Dihydrofolate + NADP+ <=> Folate + NADPH + H+ (R02236, EC 1.5.1.3). Catalysed by dihydrofolate reductase: folA.

The pathway described above: One carbon pool by folate - Bifidobacterium breve ACS-071-V-Sch8b
KEGG pathway bbv00670
Class: Metabolism > Metabolism of cofactors and vitamins
